4-aminobutanoate degradation in Lonchura striata

Class: Amino-acid degradation. Proteins placed by automatic annotation (unreviewed entries).

Member: succinate-semialdehyde dehydrogenase (NAD(+)) (EC 1.2.1.24); succinate-semialdehyde dehydrogenase [NAD(P)(+)] (EC 1.2.1.16). Genes: ALDH5A1 (RLOC_00001104, A0A218UZF8)
  succinate semialdehyde + NAD(+) + H2O = succinate + NADH + 2 H(+) [RHEA:13217]
